One subsystem of 2663847.3 (emmamglass/ProbioticsAndWomensHealth), a genome-scale metabolic model of Arsenicicoccus cauae: 4 reactions and 2 genes.
The model file names no subsystems; reactions are grouped by the subsystem or pathway that their identifiers have in BiGG, VMH, KEGG or MetaCyc, so a group may be only a fragment of its pathway.
The model names genes by KEGG entries, such as ppi:ND087. These are probably homologs, not this organism's own genes.

reaction | equation | compartment | EC | gene rule | PMID
2-Hydroxy-5-methyl-cis,cis-muconic-semialdehyde formylhydrolase | 2-Hydroxy-5-methyl-cis,cis-muconic semialdehyde + H2O → Formate + 2-Hydroxy-cis-hex-2,4-dienoate + H+ | cytosol | 3.7.1.9 | ppi:ND087 | -
rxn03934 | o-Tolualdehyde + H2O + NADP ⇌ o-Toluate + NADPH + 2 H+ | cytosol | 1.2.1.28, 1.2.1.7 | ars:ADJ73_10285 | -
rxn03935 | m-Tolualdehyde + H2O + NADP ⇌ m-toluate + NADPH + 2 H+ | cytosol | 1.2.1.28, 1.2.1.7 | ars:ADJ73_10285 | -
p-Methylbenzaldehyde:NADP+ oxidoreductase | p-Tolualdehyde + H2O + NADP ⇌ Toluate + NADPH + 2 H+ | cytosol | 1.2.1.28, 1.2.1.7 | ars:ADJ73_10285 | -

Subsystem: Xylene degradation